Pathway: Methane metabolism - Thermococcus cleftensis
KEGG pathway thm00680
Organism: Thermococcus cleftensis (Prokaryotes > Archaea > Methanobacteriota > Thermococcus)
Projected from a reference pathway through KEGG orthologs, so not all of it need apply to this organism.
Class: Metabolism > Energy metabolism

Serine biosynthesis, glycerate-3P => serine (module M00020, complete in this genome)
1. 3-Phospho-D-glycerate => 3-Phosphonooxypyruvate. 3-Phospho-D-glycerate + NAD+ <=> 3-Phosphonooxypyruvate + NADH + H+ (R01513, EC 1.1.1.95). Catalysed by D-3-phosphoglycerate dehydrogenase / 2-oxoglutarate reductase: CL1_1261.
2. 3-Phosphonooxypyruvate => O-Phospho-L-serine. O-Phospho-L-serine + 2-Oxoglutarate <=> 3-Phosphonooxypyruvate + L-Glutamate (R04173, EC 2.6.1.52). Catalysed by phosphoserine transaminase: CL1_0633.
3. O-Phospho-L-serine => L-Serine. O-Phospho-L-serine + H2O <=> L-Serine + Orthophosphate (R00582, EC 3.1.3.3). Catalysed by phosphoserine phosphatase: CL1_1528.

Further reactions
  Glycine => L-Serine. 5,10-Methylenetetrahydrofolate + Glycine + H2O <=> Tetrahydrofolate + L-Serine (R00945, EC 2.1.2.1). Catalysed by glycine hydroxymethyltransferase: CL1_1869.
  2-Phospho-D-glycerate <=> Phosphoenolpyruvate. 2-Phospho-D-glycerate <=> Phosphoenolpyruvate + H2O (R00658, EC 4.2.1.11). Catalysed by enolase 1/2/3: CL1_0587, CL1_1117.
  Coenzyme M 7-mercaptoheptanoylthreonine-phosphate heterodisulfide => Coenzyme B + Coenzyme M. Coenzyme B + Coenzyme M + 2 Reduced ferredoxin + 2 CO2 + 2 H+ <=> Coenzyme M 7-mercaptoheptanoylthreonine-phosphate heterodisulfide + 2 Oxidized ferredoxin + 2 Formate (R11944, EC 1.8.98.6). Catalysed by formate dehydrogenase (coenzyme F420) alpha subunit: CL1_1148.
  L-Tyrosine => Tyramine. L-Tyrosine <=> Tyramine + CO2 (R00736, EC 4.1.1.25). Catalysed by tyrosine decarboxylase / aspartate 1-decarboxylase: CL1_0978.
  Glycerone phosphate <=> D-Fructose 1,6-bisphosphate. D-Fructose 1,6-bisphosphate <=> Glycerone phosphate + D-Glyceraldehyde 3-phosphate (R01068, EC 4.1.2.13). Catalysed by fructose 1,6-bisphosphate aldolase/phosphatase: CL1_1205; fructose-bisphosphate aldolase, class I: CL1_1806.
  D-Fructose 1,6-bisphosphate => D-Fructose 6-phosphate. D-Fructose 1,6-bisphosphate + H2O <=> D-Fructose 6-phosphate + Orthophosphate (R00762, EC 3.1.3.11). Catalysed by fructose 1,6-bisphosphate aldolase/phosphatase: CL1_1205.
  D-Ribulose 5-phosphate + Formaldehyde <=> D-arabino-Hex-3-ulose 6-phosphate (R05338, EC 4.1.2.43). Catalysed by 3-hexulose-6-phosphate synthase / 6-phospho-3-hexuloisomerase: CL1_0365.
  D-arabino-Hex-3-ulose 6-phosphate <=> D-Fructose 6-phosphate (R05339, EC 5.3.1.27). Catalysed by 3-hexulose-6-phosphate synthase / 6-phospho-3-hexuloisomerase: CL1_0365.
  L-Serine => 5,10-Methylenetetrahydromethanopterin. L-Serine + 5,6,7,8-Tetrahydromethanopterin <=> 5,10-Methylenetetrahydromethanopterin + Glycine + H2O (R09099, EC 2.1.2.1). Catalysed by glycine hydroxymethyltransferase: CL1_1869.
  2-Phospho-D-glycerate <=> 3-Phospho-D-glycerate (R01518, EC 5.4.2.12). Catalysed by 2,3-bisphosphoglycerate-independent phosphoglycerate mutase: CL1_0248.
  Formate => CO2. Formate + NAD+ <=> H+ + CO2 + NADH (R00519, EC 1.17.1.9). Catalysed by formate dehydrogenase iron-sulfur subunit: CL1_1147.
  Formate => CO2. Formate + Coenzyme F420 <=> CO2 + Reduced coenzyme F420 (R10797, EC 1.17.98.3). Catalysed by formate dehydrogenase (coenzyme F420) alpha subunit: CL1_1148.
  Acetyl-CoA => Pyruvate. 2 Reduced ferredoxin + Acetyl-CoA + CO2 + 2 H+ <=> 2 Oxidized ferredoxin + Pyruvate + CoA (R01196, EC 1.2.7.1). Catalysed by pyruvate ferredoxin oxidoreductase alpha subunit: CL1_1244; pyruvate ferredoxin oxidoreductase beta subunit: CL1_1243; pyruvate ferredoxin oxidoreductase delta subunit: CL1_1245; 2-oxoisovalerate/pyruvate ferredoxin oxidoreductase gamma subunit: CL1_1249.
  Pyruvate => Phosphoenolpyruvate. ATP + Pyruvate + H2O <=> AMP + Phosphoenolpyruvate + Orthophosphate (R00199, EC 2.7.9.2). Catalysed by pyruvate, water dikinase: CL1_0508.
  Coenzyme F420 => Reduced coenzyme F420. Coenzyme F420 + Hydrogen <=> Reduced coenzyme F420 (R03025, EC 1.12.98.1). Catalysed by coenzyme F420 hydrogenase subunit alpha: CL1_1151; coenzyme F420 hydrogenase subunit beta: CL1_1149; coenzyme F420 hydrogenase subunit gamma: CL1_1150.
  D-Fructose 6-phosphate => D-Fructose 1,6-bisphosphate. ADP + D-Fructose 6-phosphate <=> AMP + D-Fructose 1,6-bisphosphate (R05805, EC 2.7.1.146). Catalysed by ADP-dependent phosphofructokinase/glucokinase: CL1_0470, CL1_1657.

Modules complete in this genome
  Serine biosynthesis, glycerate-3P => serine (M00020)
